UNC5A
Organism: Callithrix jacchus

Receptors in cell-cell communication lists:
- FLRT1: listed by ConnectomeDB2025; inferred from the human pair; PMID 26633812
- FLRT3: listed by ConnectomeDB2025; inferred from the human pair; PMID 26633812